stachyose degradation

Organism: Manihot esculenta
Source: CassavaCyc table of unknown date (computationally predicted pathway/genome database)

Reactions in order:
1. stachyose + H2O => raffinose + α-D-galactopyranose (EC 3.2.1.22; RXN-11501)
   enzyme: "alkaline α- galactosidase", encoded by Manes.05G206000, Manes.08G049600, Manes.09G024300
2. raffinose + H2O => α-D-galactopyranose + sucrose (EC 3.2.1; RXN-11502)
   enzyme: "raffinose α-galactosidase", encoded by Manes.09G072200, Manes.14G057700
3. α-D-galactopyranose + ATP => H+ + α-D-galactose 1-phosphate + ADP (EC 2.7.1.6; GALACTOKIN-RXN)
   enzyme: galactokinase, encoded by Manes.03G206800, Manes.15G001800
   follows step 4
4. H+ + α-D-galactose 1-phosphate + UTP => UDP-α-D-galactose + diphosphate (EC 2.7.7.10, 2.7.7.64; UTPHEXPURIDYLYLTRANS-RXN)
   enzyme: UDP-galactose pyrophosphorylase, encoded by Manes.09G141600, Manes.18G083200, Manes.18G083100, Manes.02G169300
   follows step 5
5. UDP-α-D-galactose <=> UDP-α-D-glucose (EC 5.1.3.2; UDPGLUCEPIM-RXN)
   enzyme: UDP-glucose 4-epimerase, encoded by Manes.01G047800, Manes.01G065100, Manes.02G009300, Manes.02G025300, Manes.03G206800, Manes.15G001800
6. UDP-α-D-glucose + α-D-galactose 1-phosphate => UDP-α-D-galactose + α-D-glucopyranose 1-phosphate (EC 2.7.7.12; GALACTURIDYLYLTRANS-RXN)
   enzyme: "UDP-glucose:α-D-galactose-1-phosphate uridylyltransferase", encoded by Manes.08G143800
   follows step 3
7. α-D-glucopyranose 1-phosphate + UTP + H+ <=> UDP-α-D-glucose + diphosphate (EC 2.7.7.64, 2.7.7.9; GLUC1PURIDYLTRANS-RXN)
   enzyme: "UTP—glucose-1-phosphate uridylyltransferase", encoded by Manes.01G123000, Manes.02G080600, Manes.08G156000, Manes.10G010100
   enzyme: UTP-monosaccharide-1-phosphate uridylyltransferase, encoded by Manes.18G083200, Manes.18G083100, Manes.02G169300
   follows step 5, 3

Genes (20): Manes.05G206000, Manes.08G049600, Manes.09G024300, Manes.09G072200, Manes.14G057700, Manes.03G206800, Manes.15G001800, Manes.09G141600, Manes.18G083200, Manes.18G083100, Manes.02G169300, Manes.01G047800, Manes.01G065100, Manes.02G009300, Manes.02G025300, Manes.08G143800, Manes.01G123000, Manes.02G080600, Manes.08G156000, Manes.10G010100

Identifier: PWY-6527
Pathway class: Sugar Degradation
Evidence in the reference record: computational

Summary (from the reference record of this pathway):
Translocation of raffinose and stachyose is pronounced in members of the Cucurbitaceae family. One of the photosynthetic products in Cucurbitaceae is translocated as raffinose and stachyose [PMID 12943544]. Galactose metabolism in fruits is poorly understood as compared to sucrose metabolism, Cucurbitaceae plants are excellent models to elucidate the various pathways of galactose metabolism, particularly those involved in fruit ripening [PMID 16829585]. This pathway describes the degradation of stachyose and raffinose and recruitment of α-D-galactose into the fruit sink where a series of enzymes phosphorylate them. Free galactose is not present in the sink tissues. The raffinose and stachyose oligosaccharides are first subjected to α-galactosidase activity, which release free galactose into the sink tissue. The pathway begins by the hydrolytic removal of α-D-galactose and is translocated into the fruit sink [PMID 16662141].
